Glyoxylate cycle in Fusarium heterosporum

Class: Carbohydrate metabolism. Proteins placed by automatic annotation (unreviewed entries).

Sub-pathway: (S)-malate from isocitrate
Step 2 of 2: malate synthase (EC 2.3.3.9). Genes: FHETE_10957 (A0A8H5WE06)
  glyoxylate + acetyl-CoA + H2O = (S)-malate + CoA + H(+) [RHEA:18181]
